Organism: Arthrobacter cupressi. Proteins placed by automatic annotation (unreviewed entries).

Member: pyridoxal 5'-phosphate synthase (glutamine hydrolyzing) (EC 4.3.3.6). Genes: pdxS (SAMN05216555_109122, A0A1G8STJ7), pdxS (SAMN05216555_11659, A0A1G8WGM8)
  aldehydo-D-ribose 5-phosphate + D-glyceraldehyde 3-phosphate + L-glutamine = pyridoxal 5'-phosphate + L-glutamate + phosphate + 3 H2O + H(+) [RHEA:31507]
Member: pyridoxal 5'-phosphate synthase (glutamine hydrolyzing) (EC 4.3.3.6); glutaminase (EC 3.5.1.2). Genes: pdxT (SAMN05216555_11663, A0A1G8WGM7)
  aldehydo-D-ribose 5-phosphate + D-glyceraldehyde 3-phosphate + L-glutamine = pyridoxal 5'-phosphate + L-glutamate + phosphate + 3 H2O + H(+) [RHEA:31507]
  L-glutamine + H2O = L-glutamate + NH4(+) [RHEA:15889]

Pathway: pyridoxal 5'-phosphate biosynthesis (cofactor biosynthesis) in Arthrobacter cupressi.
